Gut microbiome atlas model msp_0371: Cysteine and methionine metabolism
Organism: unclassified Roseburia (metagenomic species pangenome msp_0371)
29 reactions.
The model file names no subsystems; reactions are grouped by the subsystem or pathway that their identifiers have in BiGG, VMH, KEGG or MetaCyc, so a group may be only a fragment of its pathway.

- Acetyl-CoA + L-Serine => CoA + O-Acetyl-L-serine in the cytosol. serine O-acetyltransferase (EC 2.3.1.30), no gene assigned.
- H2S + O-Acetyl-L-serine => Acetate + H+ + L-Cysteine in the cytosol. O3-Acetyl-L-serine acetate-lyase (adding hydrogen sulfide) (EC 2.5.1.47, 2.5.1.65, 4.2.99.8), no gene assigned.
- L-Cysteine + O-Acetyl-L-homoserine <=> Acetate + Cystathionine in the cytosol. O-Acetyl-L-homoserine succinate-lyase (adding cysteine) (EC 2.5.1.49, 4.2.99.9), no gene assigned.
- H2O + L-Cysteine => NH3 + Pyruvate + H2S in the cytosol. L-Cysteine L-homocysteine-lyase (deaminating) (EC 4.1.99.1, 4.4.1.1, 4.4.1.8), no gene assigned.
- H2O + L-Cystine <=> NH3 + Pyruvate + Thiocysteine in the cytosol. L-Cystine Lysteine-lyase (deaminating) (EC 4.4.1.1, 4.4.1.8), no gene assigned.
- H2S + O-Acetyl-L-homoserine => Acetate + H+ + Homocysteine in the cytosol. O-Acetyl-L-homoserine acetate-lyase (adding methanethiol) (EC 2.5.1.49, 4.2.99.8, 4.2.99.10), no gene assigned.
- Adenosine + Homocysteine => H2O + S-Adenosyl-homocysteine in the cytosol. S-Adenosyl-L-homocysteine hydrolase (EC 3.3.1.1), no gene assigned.
- H2O + S-Adenosyl-homocysteine <=> Adenine + S-Ribosylhomocysteine in the cytosol. S-Adenosyl-L-homocysteine homocysteinylribohydrolase (EC 3.2.2.9), no gene assigned.
- H2O + 5-Methylthioadenosine <=> Adenine + 5-Methylthio-D-ribose in the cytosol. Methylthioadenosine methylthioribohydrolase (EC 3.2.2.16, 3.2.2.9), no gene assigned.
- ATP + 5-Methylthio-D-ribose => ADP + methylthioribose-1-phosphate in the cytosol. ATP:S5-methyl-5-thio-D-ribose 1-phosphotransferase (EC 2.7.1.100), no gene assigned.
- S-Adenosyl-L-methionine + Homocysteine => S-Adenosyl-homocysteine + L-Methionine + H+ in the cytosol. S-Adenosyl-L-methionine:L-homocysteine S-methyltransferase (EC 2.1.1.10), no gene assigned.
- H2O + ATP + L-Methionine <=> Phosphate + PPi + S-Adenosyl-L-methionine in the cytosol. ATP:L-methione S-adenosyltransferase (EC 2.5.1.6), no gene assigned.
- H2O + L-Methionine <=> NH3 + 2-Oxobutyrate + MTTL in the cytosol. L-Methionine methanethiol-lyase (deaminating) (EC 4.4.1.11), no gene assigned.
- 5-Methyltetrahydrofolate + Homocysteine => L-Methionine + Tetrahydrofolate in the cytosol. 5-Methyltetrahydrofolate:L-homocysteine S-methyltransferase (EC 2.1.1.13, 2.1.1.14), no gene assigned.
- 5-Methyltetrahydropteroyltri-L-glutamate + Homocysteine => L-Methionine + Tetrahydropteroyltri-L-glutamate in the cytosol. 5-Methyltetrahydropteroyltri-L-glutamate:L-homocysteine (EC 2.1.1.14), no gene assigned.
- H2S + O-Succinyl-L-homoserine => Succinate + H+ + Homocysteine in the cytosol. O-Succinyl-L-homoserine succinate-lyase (adding cysteine) (EC 2.5.1.48, 4.2.99.9, 2.5.1.-), no gene assigned.
- 2-Oxoglutarate + L-Cysteine <=> L-Glutamate + Mercaptopyruvate in the cytosol. L-Cysteine:2-oxoglutarate aminotransferase (EC 2.6.1.3, 2.6.1.1), no gene assigned.
- 2-Oxoglutarate + L-Cysteate <=> L-Glutamate + 3-Sulfopyruvate in the cytosol. L-Cysteate:2-oxoglutarate aminotransferase (EC 2.6.1.1), no gene assigned.
- L-Glutamate + 3-Sulfinopyruvate => 2-Oxoglutarate + 3-Sulfinoalanine in the cytosol. 3-Sulfino-L-alanine:2-oxoglutarate aminotransferase (EC 2.6.1.1), no gene assigned.
- NADH + H+ + Mercaptopyruvate => NAD + 3-Mercaptolactate in the cytosol. 3-Mercaptolactate:NAD+ oxidoreductase (EC 1.1.1.27), no gene assigned.
- Sulfite + Mercaptopyruvate => Pyruvate + H+ + H2S2O3 in the cytosol. 3-Mercaptopyruvate:cyanide sulfurtransferase (EC 2.8.1.2), no gene assigned.
- H2S2O3 + O-Acetyl-L-homoserine + trdrd => Acetate + Sulfite + Homocysteine + trdox in the cytosol. O-Acetyl-L-homoserine acetate-lyase (adding methanethiol) (EC 2.5.1.49), no gene assigned.
- L-Serine <=> H2O + Dehydroalanine in the cytosol. L-Serine hydro-lyase (deaminating) (EC 4.3.1.17), no gene assigned.
- Acetyl-CoA + L-Homoserine => CoA + O-Acetyl-L-homoserine in the cytosol. Acetyl-CoA:L-homoserine O-acetyltransferase (EC 2.3.1.31), no gene assigned.
- Succinyl-CoA + L-Homoserine => CoA + O-Succinyl-L-homoserine in the cytosol. Succinyl-CoA:L-homoserine O-succinyltransferase (EC 2.3.1.46), no gene assigned.
- H2O + O-Succinyl-L-homoserine => NH3 + Succinate + H+ + 2-Oxobutyrate in the cytosol. O-Succinyl-L-homoserine succinate-lyase (adding cysteine) (EC 2.5.1.48, 4.2.99.9), no gene assigned.
- Putrescine + S-Adenosylmethioninamine => H+ + 5-Methylthioadenosine + Spermidine in the cytosol. S-Adenosylmethioninamine:putrescine 3-aminopropyltransferase (EC 2.5.1.16), no gene assigned.
- Spermidine + S-Adenosylmethioninamine => H+ + 5-Methylthioadenosine + Spermine in the cytosol. S-Adenosylmethioninamine:putrescine 3-aminopropyltransferase (EC 2.5.1.16, 2.5.1.22), no gene assigned.
- L-Methionine S-oxide + trdrd => H2O + L-Methionine + trdox in the cytosol. L-methionine:oxidized-thioredoxin S-oxidoreductase (EC 1.8.4.13, 1.8.4.14), no gene assigned.